Cell Envelope Biosynthesis in Desulfofustis glycolicus DSM 9705
Subsystem of EMBL GEMs Desulfofustis glycolicus DSM 9705, a genome-scale metabolic model of Desulfofustis glycolicus DSM 9705. It holds 123 reactions and 49 genes.
The model file names no subsystems; reactions are grouped by the subsystem or pathway that their identifiers have in BiGG, VMH, KEGG or MetaCyc, so a group may be only a fragment of its pathway.

- Acetoacetyl-ACP + H+ + NADPH <-> (3R)-3-Hydroxyacyl-[acyl-carrier protein] + NADP+ in the cytosol. 3-oxoacyl-[acyl-carrier-protein] reductase (n-C4:0) (EC 1.1.1.100), encoded by WP_073373874.1 or WP_073374348.1 or WP_073375460.1 or WP_073378931.1.
- (3R)-3-Hydroxyacyl-[acyl-carrier protein] -> But-2-enoyl-[acyl-carrier protein] + H2O in the cytosol. 3-hydroxyacyl-[acyl-carrier-protein] dehydratase (n-C4:0) (EC 4.2.1.58), encoded by WP_073373872.1 or WP_073377562.1.
- But-2-enoyl-[acyl-carrier protein] + H+ + NADH -> Butyryl-ACP (n-C4:0ACP) + NAD+ in the cytosol. Enoyl-[acyl-carrier-protein] reductase (NADH) (n-C4:0) (EC 2.3.1.-), encoded by WP_073376293.1.
- Butyryl-ACP (n-C4:0ACP) + H+ + Malonyl-[acyl-carrier protein] -> 3-Oxohexanoyl-[acyl-carrier protein] + Acyl carrier protein + CO2 in the cytosol. 3-oxoacyl-[acyl-carrier-protein] synthase (n-C6:0) (EC 2.3.1.86), encoded by WP_073374330.1 or WP_073375332.1 or WP_073375454.1 or WP_073375464.1 or WP_084540489.1 or WP_084540491.1.
- 3-Oxohexanoyl-[acyl-carrier protein] + H+ + NADPH <-> (R)-3-Hydroxyhexanoyl-[acyl-carrier protein] + NADP+ in the cytosol. 3-oxoacyl-[acyl-carrier-protein] reductase (n-C6:0) (EC 2.3.1.86), encoded by WP_073373874.1 or WP_073374348.1 or WP_073375460.1 or WP_073378931.1.
- (R)-3-Hydroxyhexanoyl-[acyl-carrier protein] -> H2O + Trans-Hex-2-enoyl-[acyl-carrier protein] in the cytosol. 3-hydroxyacyl-[acyl-carrier-protein] dehydratase (n-C6:0) (EC 4.2.1.59), encoded by WP_073373872.1 or WP_073377562.1.
- H+ + NADH + Trans-Hex-2-enoyl-[acyl-carrier protein] -> Hexanoyl-ACP (n-C6:0ACP) + NAD+ in the cytosol. Enoyl-[acyl-carrier-protein] reductase (NADH) (n-C6:0) (EC 2.3.1.-), encoded by WP_073376293.1.
- H+ + Hexanoyl-ACP (n-C6:0ACP) + Malonyl-[acyl-carrier protein] -> 3-Oxooctanoyl-[acyl-carrier protein] + Acyl carrier protein + CO2 in the cytosol. 3-oxoacyl-[acyl-carrier-protein] synthase (n-C8:0) (EC 2.3.1.86), encoded by WP_073374330.1 or WP_073375332.1 or WP_073375454.1 or WP_073375464.1 or WP_084540489.1 or WP_084540491.1.
- 3-Oxooctanoyl-[acyl-carrier protein] + H+ + NADPH <-> (R)-3-Hydroxyoctanoyl-[acyl-carrier protein] + NADP+ in the cytosol. 3-oxoacyl-[acyl-carrier-protein] reductase (n-C8:0) (EC 2.3.1.86), encoded by WP_073373874.1 or WP_073374348.1 or WP_073375460.1 or WP_073378931.1.
- (R)-3-Hydroxyoctanoyl-[acyl-carrier protein] -> H2O + Trans-Oct-2-enoyl-[acyl-carrier protein] in the cytosol. 3-hydroxyacyl-[acyl-carrier-protein] dehydratase (n-C8:0) (EC 4.2.1.59), encoded by WP_073373872.1 or WP_073377562.1.
- H+ + NADH + Trans-Oct-2-enoyl-[acyl-carrier protein] -> NAD+ + Octanoyl-ACP (n-C8:0ACP) in the cytosol. Enoyl-[acyl-carrier-protein] reductase (NADH) (n-C8:0) (EC 2.3.1.-), encoded by WP_073376293.1.
- H+ + Malonyl-[acyl-carrier protein] + Octanoyl-ACP (n-C8:0ACP) -> 3-Oxodecanoyl-[acyl-carrier protein] + Acyl carrier protein + CO2 in the cytosol. 3-oxoacyl-[acyl-carrier-protein] synthase (n-C10:0) (EC 2.3.1.86), encoded by WP_073374330.1 or WP_073375332.1 or WP_073375454.1 or WP_073375464.1 or WP_084540489.1 or WP_084540491.1.
- 3-Oxodecanoyl-[acyl-carrier protein] + H+ + NADPH <-> (R)-3-Hydroxydecanoyl-[acyl-carrier protein] + NADP+ in the cytosol. 3-oxoacyl-[acyl-carrier-protein] reductase (n-C10:0) (EC 2.3.1.86), encoded by WP_073373874.1 or WP_073374348.1 or WP_073375460.1 or WP_073378931.1.
- (R)-3-Hydroxydecanoyl-[acyl-carrier protein] -> H2O + Trans-Dec-2-enoyl-[acyl-carrier protein] in the cytosol. 3-hydroxyacyl-[acyl-carrier-protein] dehydratase (n-C10:0) (EC 4.2.1.59), encoded by WP_073373872.1 or WP_073377562.1.
- H+ + NADH + Trans-Dec-2-enoyl-[acyl-carrier protein] -> Decanoyl-ACP (n-C10:0ACP) + NAD+ in the cytosol. Enoyl-[acyl-carrier-protein] reductase (NADH) (n-C10:0) (EC 2.3.1.-), encoded by WP_073376293.1.
- Decanoyl-ACP (n-C10:0ACP) + H+ + Malonyl-[acyl-carrier protein] -> 3-Oxododecanoyl-[acyl-carrier protein] + Acyl carrier protein + CO2 in the cytosol. 3-oxoacyl-[acyl-carrier-protein] synthase (n-C12:0) (EC 2.3.1.86), encoded by WP_073374330.1 or WP_073375332.1 or WP_073375454.1 or WP_073375464.1 or WP_084540489.1 or WP_084540491.1.
- 3-Oxododecanoyl-[acyl-carrier protein] + H+ + NADPH <-> (R)-3-Hydroxydodecanoyl-[acyl-carrier protein] + NADP+ in the cytosol. 3-oxoacyl-[acyl-carrier-protein] reductase (n-C12:0) (EC 2.3.1.86), encoded by WP_073373874.1 or WP_073374348.1 or WP_073375460.1 or WP_073378931.1.
- (R)-3-Hydroxydodecanoyl-[acyl-carrier protein] -> H2O + Trans-Dodec-2-enoyl-[acyl-carrier protein] in the cytosol. 3-hydroxyacyl-[acyl-carrier-protein] dehydratase (n-C12:0) (EC 4.2.1.59), encoded by WP_073373872.1 or WP_073377562.1.
- H+ + NADH + Trans-Dodec-2-enoyl-[acyl-carrier protein] -> Dodecanoyl-ACP (n-C12:0ACP) + NAD+ in the cytosol. Enoyl-[acyl-carrier-protein] reductase (NADH) (n-C12:0) (EC 2.3.1.-), encoded by WP_073376293.1.
- Dodecanoyl-ACP (n-C12:0ACP) + H+ + Malonyl-[acyl-carrier protein] -> 3-Oxotetradecanoyl-[acyl-carrier protein] + Acyl carrier protein + CO2 in the cytosol. 3-oxoacyl-[acyl-carrier-protein] synthase (n-C14:0) (EC 2.3.1.86), encoded by WP_073374330.1 or WP_073375332.1 or WP_073375454.1 or WP_073375464.1 or WP_084540489.1 or WP_084540491.1.
- 3-Oxotetradecanoyl-[acyl-carrier protein] + H+ + NADPH <-> (R)-3-Hydroxytetradecanoyl-[acyl-carrier protein] + NADP+ in the cytosol. 3-oxoacyl-[acyl-carrier-protein] reductase (n-C14:0) (EC 2.3.1.86), encoded by WP_073373874.1 or WP_073374348.1 or WP_073375460.1 or WP_073378931.1.
- (R)-3-Hydroxytetradecanoyl-[acyl-carrier protein] -> H2O + Trans-Tetradec-2-enoyl-[acyl-carrier protein] in the cytosol. 3-hydroxyacyl-[acyl-carrier-protein] dehydratase (n-C14:0) (EC 4.2.1.59), encoded by WP_073373872.1 or WP_073377562.1.
- H+ + NADH + Trans-Tetradec-2-enoyl-[acyl-carrier protein] -> Myristoyl-ACP (n-C14:0ACP) + NAD+ in the cytosol. Enoyl-[acyl-carrier-protein] reductase (NADH) (n-C14:0) (EC 2.3.1.-), encoded by WP_073376293.1.
- H+ + Malonyl-[acyl-carrier protein] + Myristoyl-ACP (n-C14:0ACP) -> 3-Oxohexadecanoyl-[acyl-carrier protein] + Acyl carrier protein + CO2 in the cytosol. 3-oxoacyl-[acyl-carrier-protein] synthase (n-C16:0) (EC 2.3.1.86), encoded by WP_073374330.1 or WP_073375332.1 or WP_073375454.1 or WP_073375464.1 or WP_084540489.1 or WP_084540491.1.
- 3-Oxohexadecanoyl-[acyl-carrier protein] + H+ + NADPH <-> R-3-hydroxypalmitoyl-[acyl-carrier protein] + NADP+ in the cytosol. 3-oxoacyl-[acyl-carrier-protein] reductase (n-C16:0) (EC 2.3.1.86), encoded by WP_073373874.1 or WP_073374348.1 or WP_073375460.1 or WP_073378931.1.
- R-3-hydroxypalmitoyl-[acyl-carrier protein] -> H2O + Trans-Hexadec-2-enoyl-[acyl-carrier protein] in the cytosol. 3-hydroxyacyl-[acyl-carrier-protein] dehydratase (n-C16:0) (EC 4.2.1.59), encoded by WP_073373872.1 or WP_073377562.1.
- H+ + NADH + Trans-Hexadec-2-enoyl-[acyl-carrier protein] -> NAD+ + Palmitoyl-ACP (n-C16:0ACP) in the cytosol. Enoyl-[acyl-carrier-protein] reductase (NADH) (n-C16:0) (EC 1.3.1.9), encoded by WP_073376293.1.
- H+ + Malonyl-[acyl-carrier protein] + Palmitoyl-ACP (n-C16:0ACP) -> 3-Oxooctadecanoyl-[acyl-carrier protein] + Acyl carrier protein + CO2 in the cytosol. 3-oxoacyl-[acyl-carrier-protein] synthase (n-C18:0) (EC 2.3.1.41), encoded by WP_073374330.1 or WP_073375332.1 or WP_073375454.1 or WP_073375464.1 or WP_084540489.1 or WP_084540491.1.
- 3-Oxooctadecanoyl-[acyl-carrier protein] + H+ + NADPH <-> (R)-3-Hydroxyoctadecanoyl-[acyl-carrier protein] + NADP+ in the cytosol. 3-oxoacyl-[acyl-carrier-protein] reductase (n-C18:0) (EC 1.1.1.100), encoded by WP_073373874.1 or WP_073374348.1 or WP_073375460.1 or WP_073378931.1.
- (R)-3-Hydroxyoctadecanoyl-[acyl-carrier protein] -> H2O + Trans-octadec-2-enoyl-[acyl-carrier protein] in the cytosol. 3-hydroxyacyl-[acyl-carrier-protein] dehydratase (n-C18:0) (EC 4.2.1.61), encoded by WP_073373872.1 or WP_073377562.1.
- H+ + NADH + Trans-octadec-2-enoyl-[acyl-carrier protein] -> NAD+ + Octadecanoyl-ACP (n-C18:0ACP) in the cytosol. Enoyl-[acyl-carrier-protein] reductase (NADH) (n-C18:0) (EC 1.3.1.9), encoded by WP_073376293.1.
- H+ + NADPH + Trans-octadec-2-enoyl-[acyl-carrier protein] -> NADP+ + Octadecanoyl-ACP (n-C18:0ACP) in the cytosol. Enoyl-[acyl-carrier-protein] reductase (NADPH) (n-C18:0) (EC 1.3.1.10), encoded by WP_073376293.1.
- Acyl carrier protein + ATP + Tetradecanoate (n-C14:0) -> AMP + Myristoyl-ACP (n-C14:0ACP) + Diphosphate in the cytosol. Acyl-[acyl-carrier-protein] synthetase (n-C14:0) (EC 6.2.1.20), encoded by WP_073374768.1 or WP_073376132.1.
- Acyl carrier protein + ATP + Tetradecenoate (n-C14:1) -> AMP + Diphosphate + Cis-tetradec-7-enoyl-[acyl-carrier protein] (n-C14:1) in the cytosol. Acyl-[acyl-carrier-protein] synthetase  (n-C14:1) (EC 6.2.1.20), encoded by WP_073374768.1 or WP_073376132.1.
- H+ + Malonyl-[acyl-carrier protein] + Cis-tetradec-7-enoyl-[acyl-carrier protein] (n-C14:1) -> 3-oxo-cis-palm-9-eoyl-[acyl-carrier protein] + Acyl carrier protein + CO2 in the cytosol. 3-oxoacyl-[acyl-carrier-protein] synthase (n-C16:1) (EC 2.3.1.41), encoded by WP_073374330.1 or WP_073375332.1 or WP_073375454.1 or WP_073375464.1 or WP_084540489.1 or WP_084540491.1.
- 3-oxo-cis-palm-9-eoyl-[acyl-carrier protein] + H+ + NADPH -> (R)-3-hydroxy-cis-palm-9-eoyl-[acyl-carrier protein] + NADP+ in the cytosol. 3-oxoacyl-[acyl-carrier-protein] reductase (n-C16:1) (EC 1.1.1.100), encoded by WP_073373874.1 or WP_073374348.1 or WP_073375460.1 or WP_073378931.1.
- (R)-3-hydroxy-cis-palm-9-eoyl-[acyl-carrier protein] -> H2O + Trans-3-cis-9-palmitoleoyl-[acyl-carrier protein] in the cytosol. 3-hydroxyacyl-[acyl-carrier-protein] dehydratase (n-C16:1) (EC 4.2.1.61), encoded by WP_073373872.1 or WP_073377562.1.
- H+ + NADH + Trans-3-cis-9-palmitoleoyl-[acyl-carrier protein] -> Cis-hexadec-9-enoyl-[acyl-carrier protein] (n-C16:1) + NAD+ in the cytosol. Enoyl-[acyl-carrier-protein] reductase (NADH) (n-C16:1) (EC 1.3.1.9), encoded by WP_073376293.1.
- H+ + Cis-hexadec-9-enoyl-[acyl-carrier protein] (n-C16:1) + Malonyl-[acyl-carrier protein] -> 3-oxo-cis-vacc-11-enoyl-[acyl-carrier protein] + Acyl carrier protein + CO2 in the cytosol. 3-oxoacyl-[acyl-carrier-protein] synthase (n-C18:1) (EC 2.3.1.179), encoded by WP_073374330.1 or WP_073375332.1 or WP_073375454.1 or WP_073375464.1 or WP_084540489.1 or WP_084540491.1.
- 3-oxo-cis-vacc-11-enoyl-[acyl-carrier protein] + H+ + NADPH -> (R)-3-hydroxy-cis-vacc-11-enoyl-[acyl-carrier protein] + NADP+ in the cytosol. 3-oxoacyl-[acyl-carrier-protein] reductase (n-C18:1) (EC 1.1.1.100), encoded by WP_073373874.1 or WP_073374348.1 or WP_073375460.1 or WP_073378931.1.
- (R)-3-hydroxy-cis-vacc-11-enoyl-[acyl-carrier protein] -> H2O + Trans-3-cis-11-vacceoyl-[acyl-carrier protein] in the cytosol. 3-hydroxyacyl-[acyl-carrier-protein] dehydratase (n-C18:1) (EC 4.2.1.61), encoded by WP_073373872.1 or WP_073377562.1.
- H+ + NADH + Trans-3-cis-11-vacceoyl-[acyl-carrier protein] -> NAD+ + Cis-octadec-11-enoyl-[acyl-carrier protein] (n-C18:1) in the cytosol. Enoyl-[acyl-carrier-protein] reductase (NADH) (n-C18:1) (EC 1.3.1.9), encoded by WP_073376293.1.
- H+ + NADPH + Trans-3-cis-11-vacceoyl-[acyl-carrier protein] -> NADP+ + Cis-octadec-11-enoyl-[acyl-carrier protein] (n-C18:1) in the cytosol. Enoyl-[acyl-carrier-protein] reductase (NADPH) (n-C18:1) (EC 1.3.1.10), encoded by WP_073376293.1.
- Acyl carrier protein + ATP + Hexadecanoate (n-C16:0) -> AMP + Palmitoyl-ACP (n-C16:0ACP) + Diphosphate in the cytosol. Acyl-[acyl-carrier-protein] synthetase  (n-C16:0) (EC 6.2.1.20), encoded by WP_073374768.1 or WP_073376132.1.
- Acyl carrier protein + ATP + Hexadecenoate (n-C16:1) -> AMP + Cis-hexadec-9-enoyl-[acyl-carrier protein] (n-C16:1) + Diphosphate in the cytosol. Acyl-[acyl-carrier-protein] synthetase  (n-C16:1), encoded by WP_073374768.1 or WP_073376132.1.
- Acyl carrier protein + ATP + Octadecenoate (n-C18:1) -> AMP + Cis-octadec-11-enoyl-[acyl-carrier protein] (n-C18:1) + Diphosphate in the cytosol. Acyl-[acyl-carrier-protein] synthetase  (n-C18:1), encoded by WP_073374768.1 or WP_073376132.1.
- Acyl carrier protein + ATP + Octadecanoate (n-C18:0) -> AMP + Octadecanoyl-ACP (n-C18:0ACP) + Diphosphate in the cytosol. Acyl-[acyl-carrier-protein] synthetase  (n-C18:0) (EC 6.2.1.20), encoded by WP_073374768.1 or WP_073376132.1.
- Acyl carrier protein + ATP + Dodecanoate (n-C12:0) -> AMP + Dodecanoyl-ACP (n-C12:0ACP) + Diphosphate in the cytosol. Acyl-[acyl-carrier-protein] synthetase  (n-C12:0) (EC 6.2.1.), encoded by WP_073374768.1 or WP_073376132.1.
- Acyl carrier protein + ATP + Decanoate (n-C10:0) -> AMP + Decanoyl-ACP (n-C10:0ACP) + Diphosphate in the cytosol. Acyl-[acyl-carrier-protein] synthetase  (n-C10:0) (EC 6.2.1.20), encoded by WP_073374768.1 or WP_073376132.1.
- Acyl carrier protein + ATP + Octanoate (n-C8:0) -> AMP + Octanoyl-ACP (n-C8:0ACP) + Diphosphate in the cytosol. Acyl-[acyl-carrier-protein] synthetase  (n-C8:0) (EC 6.2.1.), encoded by WP_073374768.1 or WP_073376132.1.
- H+ + NADPH + Trans-3-cis-9-palmitoleoyl-[acyl-carrier protein] -> Cis-hexadec-9-enoyl-[acyl-carrier protein] (n-C16:1) + NADP+ in the cytosol. Enoyl-[acyl-carrier-protein] reductase (NADPH) (n-C16:1) (EC 1.3.1.10), encoded by WP_073376293.1.
- H+ + NADPH + Trans-Hexadec-2-enoyl-[acyl-carrier protein] -> NADP+ + Palmitoyl-ACP (n-C16:0ACP) in the cytosol. Enoyl-[acyl-carrier-protein] reductase (NADPH) (n-C16:0) (EC 1.3.1.10), encoded by WP_073376293.1.
- H+ + NADPH + Trans-Tetradec-2-enoyl-[acyl-carrier protein] -> Myristoyl-ACP (n-C14:0ACP) + NADP+ in the cytosol. Enoyl-[acyl-carrier-protein] reductase (NADPH) (n-C14:0) (EC 2.3.1.86), encoded by WP_073376293.1.
- H+ + NADPH + Trans-Dodec-2-enoyl-[acyl-carrier protein] -> Dodecanoyl-ACP (n-C12:0ACP) + NADP+ in the cytosol. Enoyl-[acyl-carrier-protein] reductase (NADPH) (n-C12:0) (EC 2.3.1.86), encoded by WP_073376293.1.
- H+ + NADPH + Trans-Dec-2-enoyl-[acyl-carrier protein] -> Decanoyl-ACP (n-C10:0ACP) + NADP+ in the cytosol. Enoyl-[acyl-carrier-protein] reductase (NADPH) (n-C10:0) (EC 2.3.1.86), encoded by WP_073376293.1.
- Trans-Dec-2-enoyl-[acyl-carrier protein] <-> Cis-dec-3-enoyl-[acyl-carrier protein] (n-C10:1) in the cytosol. Trans-2-decenoyl-ACP isomerase, encoded by WP_073377562.1.
- Cis-dec-3-enoyl-[acyl-carrier protein] (n-C10:1) + H+ + Malonyl-[acyl-carrier protein] -> 3-oxo-cis-dodec-5-enoyl-[acyl-carrier protein] + Acyl carrier protein + CO2 in the cytosol. 3-oxoacyl-[acyl-carrier-protein] synthase (n-C12:1) (EC 2.3.1.41), encoded by WP_073374330.1 or WP_073375332.1 or WP_073375454.1 or WP_073375464.1 or WP_084540489.1 or WP_084540491.1.
- 3-oxo-cis-dodec-5-enoyl-[acyl-carrier protein] + H+ + NADPH -> (R)-3-hydroxy-cis-dodec-5-enoyl-[acyl-carrier protein] + NADP+ in the cytosol. 3-oxoacyl-[acyl-carrier-protein] reductase (n-C12:1) (EC 1.1.1.100), encoded by WP_073373874.1 or WP_073374348.1 or WP_073375460.1 or WP_073378931.1.
- (R)-3-hydroxy-cis-dodec-5-enoyl-[acyl-carrier protein] -> H2O + Trans-3-cis-5-dodecenoyl-[acyl-carrier protein] in the cytosol. 3-hydroxyacyl-[acyl-carrier-protein] dehydratase (n-C12:1) (EC 4.2.1.61), encoded by WP_073373872.1 or WP_073377562.1.
- H+ + NADH + Trans-3-cis-5-dodecenoyl-[acyl-carrier protein] -> Cis-dodec-5-enoyl-[acyl-carrier protein] (n-C12:1) + NAD+ in the cytosol. Enoyl-[acyl-carrier-protein] reductase (NADH) (n-C12:1) (EC 1.3.1.9), encoded by WP_073376293.1.
- Cis-dodec-5-enoyl-[acyl-carrier protein] (n-C12:1) + H+ + Malonyl-[acyl-carrier protein] -> 3-oxo-cis-myristol-7-eoyl-[acyl-carrier protein] + Acyl carrier protein + CO2 in the cytosol. 3-oxoacyl-[acyl-carrier-protein] synthase (n-C14:1) (EC 2.3.1.41), encoded by WP_073374330.1 or WP_073375332.1 or WP_073375454.1 or WP_073375464.1 or WP_084540489.1 or WP_084540491.1.
- 3-oxo-cis-myristol-7-eoyl-[acyl-carrier protein] + H+ + NADPH -> (R)-3-hydroxy-cis-myristol-7-eoyl-[acyl-carrier protein] + NADP+ in the cytosol. 3-oxoacyl-[acyl-carrier-protein] reductase (n-C14:1) (EC 1.1.1.100), encoded by WP_073373874.1 or WP_073374348.1 or WP_073375460.1 or WP_073378931.1.
- (R)-3-hydroxy-cis-myristol-7-eoyl-[acyl-carrier protein] -> H2O + Trans-3-cis-7-myristoleoyl-[acyl-carrier protein] in the cytosol. 3-hydroxyacyl-[acyl-carrier-protein] dehydratase (n-C14:1) (EC 4.2.1.61), encoded by WP_073373872.1 or WP_073377562.1.
- H+ + NADH + Trans-3-cis-7-myristoleoyl-[acyl-carrier protein] -> NAD+ + Cis-tetradec-7-enoyl-[acyl-carrier protein] (n-C14:1) in the cytosol. Enoyl-[acyl-carrier-protein] reductase (NADH) (n-C14:1) (EC 1.3.1.9), encoded by WP_073376293.1.
- H+ + NADPH + Trans-3-cis-7-myristoleoyl-[acyl-carrier protein] -> NADP+ + Cis-tetradec-7-enoyl-[acyl-carrier protein] (n-C14:1) in the cytosol. Enoyl-[acyl-carrier-protein] reductase (NADPH) (n-C14:1) (EC 1.3.1.10), encoded by WP_073376293.1.
- H+ + NADPH + Trans-3-cis-5-dodecenoyl-[acyl-carrier protein] -> Cis-dodec-5-enoyl-[acyl-carrier protein] (n-C12:1) + NADP+ in the cytosol. Enoyl-[acyl-carrier-protein] reductase (NADPH) (n-C12:1) (EC 1.3.1.10), encoded by WP_073376293.1.
- H+ + NADPH + Trans-Oct-2-enoyl-[acyl-carrier protein] -> NADP+ + Octanoyl-ACP (n-C8:0ACP) in the cytosol. Enoyl-[acyl-carrier-protein] reductase (NADPH) (n-C8:0) (EC 2.3.1.86), encoded by WP_073376293.1.
- H+ + NADPH + Trans-Hex-2-enoyl-[acyl-carrier protein] -> Hexanoyl-ACP (n-C6:0ACP) + NADP+ in the cytosol. Enoyl-[acyl-carrier-protein] reductase (NADPH) (n-C6:0) (EC 2.3.1.86), encoded by WP_073376293.1.
- But-2-enoyl-[acyl-carrier protein] + H+ + NADPH -> Butyryl-ACP (n-C4:0ACP) + NADP+ in the cytosol. Enoyl-[acyl-carrier-protein] reductase (NADPH) (n-C4:0) (EC 2.3.1.86), encoded by WP_073376293.1.
- 2 D-Alanine + ATP <-> ADP + D-Alanyl-D-alanine + H+ + Phosphate in the cytosol. D-alanine-D-alanine ligase (reversible) (EC 6.3.2.4), encoded by WP_073377119.1 or WP_073378838.1.
- D-Alanyl-D-alanine + ATP + UDP-N-acetylmuramoyl-L-alanyl-D-gamma-glutamyl-meso-2,6-diaminopimelate -> ADP + H+ + Phosphate + UDP-N-acetylmuramoyl-L-alanyl-D-glutamyl-meso-2,6-diaminopimeloyl-D-alanyl-D-alanine in the cytosol. UDP-N-acetylmuramoyl-L-alanyl-D-glutamyl-meso-2,6-diaminopimeloyl-D-alanyl-D-alanine synthetase (EC 6.3.2.10), no gene assigned.
- Undecaprenyl phosphate + UDP-N-acetylmuramoyl-L-alanyl-D-glutamyl-meso-2,6-diaminopimeloyl-D-alanyl-D-alanine -> Undecaprenyl-diphospho-N-acetylmuramoyl-L-alanyl-D-glutamyl-meso-2,6-diaminopimeloyl-D-alanyl-D-alanine + UMP in the cytosol. Phospho-N-acetylmuramoyl-pentapeptide-transferase (meso-2,6-diaminopimelate) (EC 2.7.8.13), encoded by WP_073377897.1.
- UDP-N-acetyl-D-glucosamine + Undecaprenyl-diphospho-N-acetylmuramoyl-L-alanyl-D-glutamyl-meso-2,6-diaminopimeloyl-D-alanyl-D-alanine -> H+ + Undecaprenyl-diphospho-N-acetylmuramoyl-(N-acetylglucosamine)-L-ala-D-glu-meso-2,6-diaminopimeloyl-D-ala-D-ala + UDP in the cytosol. UDP-N-acetylglucosamine-N-acetylmuramyl-(pentapeptide)pyrophosphoryl-undecaprenol N-acetylglucosamine transferase (EC 2.4.1.227), encoded by WP_073377961.1.
- Undecaprenyl-diphospho-N-acetylmuramoyl-(N-acetylglucosamine)-L-ala-D-glu-meso-2,6-diaminopimeloyl-D-ala-D-ala [cytosol] <-> Undecaprenyl-diphospho-N-acetylmuramoyl-(N-acetylglucosamine)-L-ala-D-glu-meso-2,6-diaminopimeloyl-D-ala-D-ala [extracellular space]. PBP substrate translocator, no gene assigned.
- Ethanolamine -> Acetaldehyde + Ammonium in the cytosol. Ethanolamine ammonia-lyase (EC 4.3.1.7), no gene assigned.
- ATP [cytosol] + CoA [cytosol] + Decanoate (n-C10:0) [periplasm] + H+ [periplasm] -> AMP [cytosol] + Decanoyl-CoA (n-C10:0CoA) [cytosol] + H+ [cytosol] + Diphosphate [cytosol]. Fatty-acid-CoA ligase (decanoate transport via vectoral Co-A coupling), encoded by WP_073374768.1 or WP_073376063.1 or WP_084540599.1.
- Decanoyl-CoA (n-C10:0CoA) + H2O -> CoA + Decanoate (n-C10:0) + H+ in the cytosol. Fatty-acid-CoA thioesterase (decanoate) (EC 3.1.2.2), no gene assigned.
- ATP [cytosol] + CoA [cytosol] + Dodecanoate (n-C12:0) [periplasm] + H+ [periplasm] -> AMP [cytosol] + Dodecanoyl-CoA (n-C12:0CoA) [cytosol] + H+ [cytosol] + Diphosphate [cytosol]. Fatty-acid-CoA ligase (dodecanoate transport via vectoral Co-A coupling), encoded by WP_073374768.1 or WP_073376063.1 or WP_084540599.1.
- ATP [cytosol] + CoA [cytosol] + H+ [periplasm] + Tetradecanoate (n-C14:0) [periplasm] -> AMP [cytosol] + H+ [cytosol] + Diphosphate [cytosol] + Tetradecanoyl-CoA (n-C14:0CoA) [cytosol]. Fatty-acid-CoA ligase (tetradecanoate transport via vectoral Co-A coupling), encoded by WP_073374768.1 or WP_073376063.1 or WP_084540599.1.
- H2O + Tetradecanoyl-CoA (n-C14:0CoA) -> CoA + H+ + Tetradecanoate (n-C14:0) in the cytosol. Fatty-acid-CoA thioesterase (tetradecanoate) (EC 3.1.2.2), encoded by WP_073374417.1.
- ATP [cytosol] + CoA [cytosol] + H+ [periplasm] + Tetradecenoate (n-C14:1) [periplasm] -> AMP [cytosol] + H+ [cytosol] + Diphosphate [cytosol] + Tetradecenoyl-CoA (n-C14:1CoA) [cytosol]. Fatty-acid-CoA ligase (tetradecenoate transport via vectoral Co-A coupling), encoded by WP_073374768.1 or WP_073376063.1 or WP_084540599.1.
- ATP [cytosol] + CoA [cytosol] + H+ [periplasm] + Hexadecanoate (n-C16:0) [periplasm] -> AMP [cytosol] + H+ [cytosol] + Palmitoyl-CoA (n-C16:0CoA) [cytosol] + Diphosphate [cytosol]. Fatty-acid-CoA ligase (hexadecanoate transport via vectoral Co-A coupling), encoded by WP_073374768.1 or WP_073376063.1 or WP_084540599.1.
- H2O + Palmitoyl-CoA (n-C16:0CoA) -> CoA + H+ + Hexadecanoate (n-C16:0) in the cytosol. Fatty-acid-CoA thioesterase (hexadecanoate) (EC 3.1.2.22), encoded by WP_073374417.1.
- ATP [cytosol] + CoA [cytosol] + H+ [periplasm] + Hexadecenoate (n-C16:1) [periplasm] -> AMP [cytosol] + H+ [cytosol] + Hexadecenoyl-CoA (n-C16:1CoA) [cytosol] + Diphosphate [cytosol]. Fatty-acid-CoA ligase (hexadecenoate transport via vectoral Co-A coupling), encoded by WP_073374768.1 or WP_073376063.1 or WP_084540599.1.
- H2O + Hexadecenoyl-CoA (n-C16:1CoA) -> CoA + H+ + Hexadecenoate (n-C16:1) in the cytosol. Fatty-acid-CoA thioesterase (hexadecenoate), encoded by WP_073374417.1.
- ATP [cytosol] + CoA [cytosol] + H+ [periplasm] + Octadecanoate (n-C18:0) [periplasm] -> AMP [cytosol] + H+ [cytosol] + Diphosphate [cytosol] + Stearoyl-CoA (n-C18:0CoA) [cytosol]. Fatty-acid-CoA ligase (octadecanoate transport via vectoral Co-A coupling), encoded by WP_073374768.1 or WP_073376063.1 or WP_084540599.1.
- ATP [cytosol] + CoA [cytosol] + H+ [periplasm] + Octadecenoate (n-C18:1) [periplasm] -> AMP [cytosol] + H+ [cytosol] + Octadecenoyl-CoA (n-C18:1CoA) [cytosol] + Diphosphate [cytosol]. Fatty-acid-CoA ligase (octadecenoate transport via vectoral Co-A coupling), encoded by WP_073374768.1 or WP_073376063.1 or WP_084540599.1.
- ATP [cytosol] + CoA [cytosol] + H+ [periplasm] + Hexanoate (n-C6:0) [periplasm] -> AMP [cytosol] + H+ [cytosol] + Hexanoyl-CoA (n-C6:0CoA) [cytosol] + Diphosphate [cytosol]. Fatty-acid-CoA ligase (hexanoate transport via vectoral Co-A coupling), encoded by WP_073374768.1 or WP_073376063.1 or WP_084540599.1.
- H2O + Hexanoyl-CoA (n-C6:0CoA) -> CoA + H+ + Hexanoate (n-C6:0) in the cytosol. Fatty-acid-CoA thioesterase (hexanoate), no gene assigned.
- ATP [cytosol] + CoA [cytosol] + H+ [periplasm] + Octanoate (n-C8:0) [periplasm] -> AMP [cytosol] + H+ [cytosol] + Octanoyl-CoA (n-C8:0CoA) [cytosol] + Diphosphate [cytosol]. Fatty-acid-CoA ligase (octanoate transport via vectoral Co-A coupling), encoded by WP_073374768.1 or WP_073376063.1 or WP_084540599.1.
- H2O + Octanoyl-CoA (n-C8:0CoA) -> CoA + H+ + Octanoate (n-C8:0) in the cytosol. Fatty-acid-CoA thioesterase (octanoate), no gene assigned.
- Acetyl-CoA + D-Glucosamine 1-phosphate -> N-Acetyl-D-glucosamine 1-phosphate + CoA + H+ in the cytosol. Glucosamine-1-phosphate N-acetyltransferase (EC 2.3.1.157), encoded by WP_073377056.1 or WP_073377547.1.
- N-Acetyl-D-glucosamine 1-phosphate + H+ + UTP -> Diphosphate + UDP-N-acetyl-D-glucosamine in the cytosol. UDP-N-acetylglucosamine diphosphorylase (EC 2.7.7.23), encoded by WP_073377056.1 or WP_073377547.1.
- Phosphoenolpyruvate + UDP-N-acetyl-D-glucosamine -> Phosphate + UDP-N-acetyl-3-O-(1-carboxyvinyl)-D-glucosamine in the cytosol. UDP-N-acetylglucosamine 1-carboxyvinyltransferase (EC 2.5.1.7), encoded by WP_073375837.1.
- H+ + NADPH + UDP-N-acetyl-3-O-(1-carboxyvinyl)-D-glucosamine -> NADP+ + UDP-N-acetylmuramate in the cytosol. UDP-N-acetylenolpyruvoylglucosamine reductase (EC 1.3.1.98), encoded by WP_073377901.1 or WP_073379238.1.
- L-Alanine + ATP + UDP-N-acetylmuramate -> ADP + H+ + Phosphate + UDP-N-acetylmuramoyl-L-alanine in the cytosol. UDP-N-acetylmuramoyl-L-alanine synthetase (EC 6.3.2.8), encoded by WP_073377899.1.
- ATP + D-Glutamate + UDP-N-acetylmuramoyl-L-alanine -> ADP + H+ + Phosphate + UDP-N-acetylmuramoyl-L-alanyl-D-glutamate in the cytosol. UDP-N-acetylmuramoyl-L-alanyl-D-glutamate synthetase (EC 6.3.2.9), encoded by WP_084540731.1.
- Meso-2,6-Diaminoheptanedioate + ATP + UDP-N-acetylmuramoyl-L-alanyl-D-glutamate -> ADP + H+ + Phosphate + UDP-N-acetylmuramoyl-L-alanyl-D-gamma-glutamyl-meso-2,6-diaminopimelate in the cytosol. UDP-N-acetylmuramoyl-L-alanyl-D-glutamyl-meso-2,6-diaminopimelate synthetase (EC 6.3.2.13), encoded by WP_084540730.1.
- CTP + D-Glucose 1-phosphate + H+ <-> Diphosphate + CDP-glucose in the cytosol. Alpha-D-glucose cytidylyltransferase (EC 2.7.7.33), no gene assigned.
- CDP-glucose -> H2O + CDP-4-dehydro-6-deoxy-D-glucose in the cytosol. CDP glucose 4 6 dehydratase (EC 4.2.1.45), no gene assigned.
- H+ + NADH + CDP-4-dehydro-6-deoxy-D-glucose -> H2O + NAD+ + CDP-4-dehydro-3-6-dideoxy-D-glucose in the cytosol. CDP 4 dehydro 6 deoxyglucose reductase, no gene assigned.
- H+ + NADH + CDP-4-dehydro-3-6-dideoxy-D-glucose -> NAD+ + CDP-abequose in the cytosol. CDP abequose synthase, no gene assigned.
- CDP-abequose + Undecaprenyl diphosphate galactose-rhamnose-mannose -> CDP + H+ + Undecaprenyl diphosphate galactose-rhamnose-mannose-abequose in the cytosol. Abequosyl transferase, no gene assigned.
- Acetyl-CoA + Undecaprenyl diphosphate galactose-rhamnose-mannose-abequose -> CoA + Undecaprenyl diphosphate galactose-rhamnose-mannose-abequose-acetyl in the cytosol. O-antigen Acetyl-Transferase, no gene assigned.
- DTTP + D-Glucose 1-phosphate + H+ -> DTDPglucose + Diphosphate in the cytosol. Glucose-1-phosphate thymidylyltransferase (EC 2.7.7.24), encoded by WP_073372968.1.
- DTDPglucose -> DTDP-4-dehydro-6-deoxy-D-glucose + H2O in the cytosol. DTDPglucose 4,6-dehydratase (EC 4.2.1.46), encoded by WP_073375388.1 or WP_073378686.1.
- DTDP-4-dehydro-6-deoxy-D-glucose -> DTDP-4-dehydro-6-deoxy-L-mannose in the cytosol. DTDP-4-dehydrorhamnose 3,5-epimerase (EC 5.1.3.13), encoded by WP_073375390.1.
- DTDP-4-dehydro-6-deoxy-L-mannose + H+ + NADPH -> DTDP-L-rhamnose + NADP+ in the cytosol. DTDP-4-dehydrorhamnose reductase (EC 1.1.1.133), encoded by WP_073372969.1 or WP_073378590.1.
- DTDP-L-rhamnose + Undecaprenyl diphosphate galactose -> DTDP + H+ + Undecaprenyl diphosphate galactose-rhamnose in the cytosol. Rhamnosyl transferase, no gene assigned.
- GDP-D-mannose + Undecaprenyl diphosphate galactose-rhamnose -> GDP + H+ + Undecaprenyl diphosphate galactose-rhamnose-mannose in the cytosol. Mannosyl transferase, no gene assigned.
- D-Glucose 1-phosphate + H+ + UTP -> Diphosphate + UDPglucose in the cytosol. UTP-glucose-1-phosphate uridylyltransferase (irreversible) (EC 2.7.7.9), encoded by WP_073376578.1 or WP_073376836.1.
- H2O + 2 NAD+ + UDPglucose -> 3 H+ + 2 NADH + UDP-D-glucuronate in the cytosol. UDPglucose 6-dehydrogenase (EC 1.1.1.22), encoded by WP_073375477.1.
- D-Fructose 6-phosphate + L-Glutamine -> D-Glucosamine 6-phosphate + L-Glutamate in the cytosol. Glutamine-fructose-6-phosphate transaminase (EC 2.6.1.16), encoded by WP_073377557.1.
- D-Glucosamine 1-phosphate <-> D-Glucosamine 6-phosphate in the cytosol. Phosphoglucosamine mutase (EC 5.4.2.10), encoded by WP_073377599.1.
- D-Glutamate <-> L-Glutamate in the cytosol. Glutamate racemase (EC 5.1.1.3), encoded by WP_073374988.1.
- H2O + 1D-myo-Inositol 1-phosphate -> Myo-Inositol + Phosphate in the cytosol. Myo-inositol 1-phosphatase (EC 3.1.3.25), encoded by WP_073375561.1.
- H2O + 0.02 Phosphatidylethanolamine (ecoli) -> H+ + 0.36 Hexadecanoate (n-C16:0) + 0.07 Hexadecenoate (n-C16:1) + 0.5 Octadecenoate (n-C18:1) + 0.02 Tetradecanoate (n-C14:0) + 0.05 Tetradecenoate (n-C14:1) + 0.02 Acyl-glycerophosphoethanolamine (E.coli) in the cytosol. Phosphlipase A (phosphatidylethanolamine), encoded by WP_073373189.1.
- H2O + 0.02 Acyl-glycerophosphoethanolamine (E.coli) -> Sn-Glycero-3-phosphoethanolamine + H+ + 0.36 Hexadecanoate (n-C16:0) + 0.07 Hexadecenoate (n-C16:1) + 0.5 Octadecenoate (n-C18:1) + 0.02 Tetradecanoate (n-C14:0) + 0.05 Tetradecenoate (n-C14:1) in the cytosol. Lysophospholipase L (acyl-glycerophosphoethanolamine), encoded by WP_073377734.1.
- H2O + Undecaprenyl diphosphate -> H+ + Phosphate + Undecaprenyl phosphate in the cytosol. Undecaprenyl-diphosphatase, encoded by WP_073374176.1.
- 2 H+ + Undecaprenyl phosphate + UDPgalactose -> UMP + Undecaprenyl diphosphate galactose in the cytosol. Undecaprenol-phosphate galactosephosphotransferase, no gene assigned.
- Undecaprenyl phosphate + Uridine 5''-diphospho-{beta}-4-deoxy-4-amino-L-arabinose -> Undecaprenyl phosphate-4-amino-4-deoxy-L-arabinose + UDP in the cytosol. Undecaprenyl phosphate 4-amino-4-deoxy L-arabinose synthase, encoded by WP_073376533.1.
- GDP-D-mannose + H2O -> GMP + 2 H+ + D-Mannose 1-phosphate in the cytosol. GDP-mannose phyrophosphatase (EC 3.6.1.21), no gene assigned.
- GDP + H+ + D-Mannose 1-phosphate -> GDP-D-mannose + Phosphate in the cytosol. Mannose-1-phosphate guanylyltransferase (GDP) (EC 2.7.7.22), encoded by WP_073372966.1 or WP_073377564.1.